Organism: Salvia bowleyana
Source: MapMan bin assignment (PLAZA 5.0)

Group-I (15):
SalBow1G0465, SalBow1G4852, SalBow2G1077, SalBow2G2377, SalBow2G2438, SalBow3G0751, SalBow3G2261, SalBow3G3290, SalBow3G3668, SalBow5G0231, SalBow5G5141, SalBow5G5144, SalBow5G5539, SalBow7G1495, SalBow8G4500

Group-II (1):
SalBow1G0677

MapMan bin: Cytoskeleton organisation > microfilament network > actin polymerisation > formin actin filament elongation factor activities
Identifier: 20.2.2.6
Parent bin: Cytoskeleton organisation > microfilament network > actin polymerisation
Child terms with annotated genes: Cytoskeleton organisation > microfilament network > actin polymerisation > formin actin filament elongation factor activities > group-I formin (15); Cytoskeleton organisation > microfilament network > actin polymerisation > formin actin filament elongation factor activities > group-II formin (1)
